Organism: Zea mays
Source: MapMan bin assignment (MapMan store resource 537)

Controlled reactive oxygen generation (16):
LOC103643238, LOC100037794, LOC100101532, LOC778438, LOC100384248, LOC103648044, LOC100381459, LOC100502415, LOC100136880, LOC100274717, LOC103650368, LOC100384368, LOC103635158, LOC103648043, LOC103648040, LOC103635232

Enzymatic reactive oxygen scavenging (22):
- LOC100136885 (Superoxide dismutase)
- LOC100193398 (superoxide dismutase [Mn] 3.4, mitochondrial)
- LOC100272844 (Glutathione peroxidase)
- LOC100273297 (putative glutathione peroxidase)
- LOC100274012 (superoxide dismutase)
- LOC100280060 (glutathione peroxidase)
- LOC100282741 (superoxide dismutase 2)
- LOC100283257 (uncharacterized LOC100283257)
- LOC100283786 (uncharacterized LOC100283786)
- LOC100384855 (Superoxide dismutase [Fe] 3 chloroplastic)
- LOC103634626 (probable phospholipid hydroperoxide glutathione peroxidase 6, mitochondrial)
- LOC103639134 (superoxide dismutase [Cu-Zn] 4AP)
- LOC103641949 (copper chaperone for superoxide dismutase, chloroplastic)
- LOC541646 (chloroplastic iron-superoxide dismutase)
- LOC541968 (GP protein)
- LOC542230 (catalase 2)
- LOC542260 (superoxide dismutase 2)
- LOC542369 (catalase 1)
- LOC542722 (superoxide dismutase 4)
- LOC542764 (superoxide dismutase 3)
- Zm00001d029085
- Zm00001d054044

Glutathione-based regulation (77):
- LOC100285806 (glutathione S-transferase GSTU6)
- Zm00001d052384
- LOC541832 (glutathione transferase14)
- LOC541840 (glutathione transferase28)
- LOC541828 (glutathione transferase10)
- LOC100282447 (uncharacterized LOC100282447)
- LOC109945950 (uncharacterized LOC109945950)
- LOC541830 (glutathione S-transferase12)
- LOC542490 (glutathione transferase16)
- LOC542491 (glutathione transferase35)
- LOC542632 (glutathione transferase27)
- Zm00001d019991
- LOC100285763 (glutathione S-transferase theta-1)
- LOC109945951 (uncharacterized LOC109945951)
- LOC541831 (glutathione transferase13)
- LOC103639633 (probable glutathione S-transferase GSTU6)
- LOC542740 (glutathione transferase 8)
- LOC100273413 (Nitrilase-like protein 2)
- LOC103626044 (probable glutathione S-transferase MSR-1)
- LOC100502255 (bronze 2)
- LOC541841 (glutathione transferase30)
- LOC109941553 (gamma-glutamylcyclotransferase pseudogene)
- LOC100281369 (glutathione S-transferase)
- LOC541839 (glutathione S-transferase GST 26)
- Zm00001d041977
- Zm00001d032220
- LOC100856957 (glutathione S-transferase GSTU6)
- LOC100283891 (Glutathione S-transferase)
- LOC541836 (glutathione S-transferase GST 21)
- Zm00001d043236
- LOC100282090 (IN2-1 protein)
- LOC103637303 (probable glutathione S-transferase GSTU6)
- LOC542630 (glutathione S-transferase GST 15)
- LOC103650740 (probable glutathione S-transferase)
- LOC542543 (glutathione transferase17)
- LOC103637314 (probable glutathione S-transferase GSTU6)
- Zm00001d033364
- LOC541845 (glutathione transferase23)
- LOC100284213 (cation transport protein chaC)
- LOC100381846 (uncharacterized LOC100381846)
- LOC541848 (glutathione transferase39)
- LOC103652802 (glutathione S-transferase T1)
- LOC541850 (glutathione S-transferase42)
- LOC103645629 (glutathione S-transferase T1)
- LOC542734 (glutathione transferase 5)
- LOC103633158 (uncharacterized LOC103633158)
- LOC100273590 (Glutathione synthetase chloroplastic)
- LOC541837 (glutathione transferase24)
- LOC542388 (safener induced 1)
- LOC541834 (glutathione transferase19)
- LOC541991 (glutathione transferase 6)
- LOC542055 (uncharacterized LOC542055)
- LOC542366 (glutathione-S-transferase 1)
- Zm00001d031876
- LOC542629 (glutathione transferase 9)
- Zm00001d022312
- LOC100280815 (glutathione S-transferase GSTU6)
- LOC542634 (glutathione S-transferase GST 34)
- LOC541847 (glutathione S-transferase GST 38)
- LOC542633 (uncharacterized LOC542633)
- LOC100193117 (uncharacterized LOC100193117)
- LOC541833 (GST 18)
- LOC100193919 (Tetrachloro-P-hydroquinone reductive dehalogenase)
- LOC103637109 (5-oxoprolinase)
- LOC103655712 (uncharacterized LOC103655712)
- LOC541838 (glutathione transferase25)
- LOC103626098 (gamma-glutamylcyclotransferase pseudogene)
- LOC100192043 (glutathione S-transferase GSTU6)
- LOC100282747 (uncharacterized LOC100282747)
- LOC542631 (probable glutathione S-transferase GSTU6)
- LOC541846 (glutathione transferase37)
- LOC542311 (glutathione S-transferase 2)
- LOC542026 (gamma-glutamylcysteine synthetase 1)
- LOC542587 (glutathione transferase 7)
- LOC541849 (glutathione transferase41)
- LOC541990 (Glutathione transferase III(b))
- LOC541842 (glutathione transferase31)

Thiol-based regulation (56):
- LOC100037830 (1-Cys peroxiredoxin antioxidant)
- LOC100191145 (putative thioredoxin superfamily protein)
- LOC100191544 (ferredoxin-thioredoxin reductase, variable chain, chloroplastic)
- LOC100191960 (putative nucleoredoxin 1)
- LOC100192725 (uncharacterized LOC100192725)
- LOC100193002 (uncharacterized LOC100193002)
- LOC100193300 (uncharacterized LOC100193300)
- LOC100193620 (Thioredoxin)
- LOC100193945 (peptide methionine sulfoxide reductase)
- LOC100193986 (putative thioredoxin superfamily protein)
- LOC100216603 (uncharacterized LOC100216603)
- LOC100216928 (uncharacterized LOC100216928)
- LOC100217217 (2-cys peroxiredoxin BAS1)
- LOC100272269 (uncharacterized LOC100272269)
- LOC100272704 (thioredoxin reductase)
- LOC100273021 (uncharacterized LOC100273021)
- LOC100273309 (uncharacterized LOC100273309)
- LOC100273860 (peroxiredoxin-5)
- LOC100278417 (uncharacterized LOC100278417)
- LOC100280800 (uncharacterized LOC100280800)
- LOC100280833 (thioredoxin H-type)
- LOC100280852 (thioredoxin X)
- LOC100281999 (uncharacterized LOC100281999)
- LOC100282002 (uncharacterized LOC100282002)
- LOC100282023 (peptide methionine sulfoxide reductase msrB)
- LOC100282052 (uncharacterized LOC100282052)
- LOC100282189 (electron transporter/ thiol-disulfide exchange intermediate)
- LOC100282595 (2-cys peroxiredoxin BAS1)
- LOC100283185 (uncharacterized LOC100283185)
- LOC100283302 (uncharacterized LOC100283302)
- LOC100283392 (uncharacterized LOC100283392)
- LOC100283690 (peroxiredoxin bcp)
- LOC100283742 (uncharacterized LOC100283742)
- LOC100283787 (uncharacterized LOC100283787)
- LOC100283982 (peptide methionine sulfoxide reductase)
- LOC100284045 (thioredoxin reductase 2)
- LOC100284788 (thioredoxin-like 5)
- LOC100285570 (ferredoxin-thioredoxin reductase, variable chain-like)
- LOC100285733 (uncharacterized LOC100285733)
- LOC100382686 (putative thioredoxin superfamily protein)
- LOC100856910 (thioredoxin H-type 5)
- LOC103630494 (thioredoxin H5)
- LOC103642043 (probable nucleoredoxin 3)
- LOC103643980 (diphosphomevalonate decarboxylase MVD2, peroxisomal)
- LOC107522032 (uncharacterized LOC107522032)
- LOC541940 (thioredoxin h-like protein)
- LOC542360 (nucleoredoxin 1)
- LOC542532 (ferredoxin-thioredoxin 1)
- LOC606450 (thioredoxin h1 protein)
- LOC606487 (uncharacterized LOC606487)
- Zm00001d011007
- Zm00001d018769
- Zm00001d018942
- Zm00001d019176
- Zm00001d021986
- Zm00001d022381

Ascorbate-based regulation (63):
- LOC103653136 (L-gulonolactone oxidase 2)
- Zm00001d002472
- Zm00001d053700
- LOC100273169 (Plant L-ascorbate oxidase)
- LOC100281620 (sialin)
- LOC541986 (glutathione reductase 1)
- LOC100272546 (uncharacterized LOC100272546)
- LOC100280325 (uncharacterized LOC100280325)
- LOC100283135 (uncharacterized LOC100283135)
- LOC100501585 (monodehydroascorbate reductase homolog1)
- Zm00001d008525
- LOC103651012 (probable mannose-1-phosphate guanylyltransferase 3)
- Zm00001d019416
- LOC100381436 (uncharacterized LOC100381436)
- LOC100282326 (APx3 - Peroxisomal Ascorbate Peroxidase)
- LOC100281365 (uncharacterized LOC100281365)
- dhar4 (glutathione dehydroascorbate reductase4)
- Zm00001d002838
- LOC100272867 (uncharacterized LOC100272867)
- Zm00001d034310
- LOC103643908 (probable transmembrane ascorbate ferrireductase 3)
- LOC100193740 (L-ascorbate peroxidase S chloroplastic/mitochondrial)
- LOC100382120 (uncharacterized LOC100382120)
- LOC100272772 (uncharacterized LOC100272772)
- LOC542476 (ascorbate peroxidase 2)
- Zm00001d043657
- ZCYB (Ascorbate-specific transmembrane electron transporter 1)
- LOC103626089 (L-gulonolactone oxidase 2-like)
- Zm00001d006289
- LOC100216802 (uncharacterized LOC100216802)
- LOC100194161 (L-ascorbate peroxidase S chloroplastic/mitochondrial)
- Zm00001d033499
- LOC100279805 (uncharacterized LOC100279805)
- LOC732776 (uncharacterized LOC732776)
- Zm00001d016626
- LOC100283852 (VTC2)
- Zm00001d015013
- LOC100382137 (Cupredoxin superfamily protein)
- LOC100272536 (uncharacterized LOC100272536)
- LOC100286152 (uncharacterized LOC100286152)
- LOC100192102 (GDP-mannose 3,5-epimerase 1)
- LOC103635996 (probable anion transporter 4, chloroplastic)
- Zm00001d015834
- LOC103632652 (L-ascorbate oxidase)
- LOC100272600 (uncharacterized LOC100272600)
- LOC103636838 (L-ascorbate oxidase)
- LOC103654438 (probable ascorbate-specific transmembrane electron transporter 1)
- dhar3 (glutathione dehydroascorbate reductase3)
- LOC100193942 (putidaredoxin reductase homolog1)
- dhar1 (glutathione dehydroascorbate reductase1)
- LOC103640501 (putative L-gulonolactone oxidase 6)
- LOC100273659 (uncharacterized LOC100273659)
- LOC100274471 (uncharacterized LOC100274471)
- Zm00001d046565
- LOC100501771 (L-gulonolactone oxidase 3)
- Zm00001d008701
- dhar2 (glutathione dehydroascorbate reductase2)
- Zm00001d025283
- LOC100273232 (cytochrome b561)
- LOC100194390 (uncharacterized LOC100194390)
- LOC100285887 (APx1 - Cytosolic Ascorbate Peroxidase)
- LOC100274383 (Mannose-1-phosphate guanylyltransferase 1)
- LOC100191676 (uncharacterized LOC100191676)

Tocopherol biosynthesis (11):
LOC541877, LOC100284931, LOC100283913, LOC732789, LOC103633803, LOC103638712, LOC100192568, LOC732748, LOC606444, LOC732837, LOC103651727

Reactive carbonyl scavenging (5):
LOC100216803 LOC100281822 LOC100283038 LOC100284837 LOC103647563

Singlet oxygen-induced signalling (9):
- LOC100191560 (ftsH6-Zea mays FtsH protease)
- LOC100192567 (uncharacterized LOC100192567)
- LOC100193433 (uncharacterized LOC100193433)
- LOC100274838 (uncharacterized LOC100274838)
- LOC100279768 (Protein EXECUTER 2 chloroplastic)
- LOC100304395 (uncharacterized LOC100304395)
- LOC100501252 (Protein EXECUTER 2 chloroplastic)
- LOC103636117 (fructose-bisphosphate aldolase-lysine N-methyltransferase, chloroplastic)
- LOC103643442 (protein EXECUTER 1, chloroplastic)

MapMan bin: Redox homeostasis
Identifier: 10
Child terms with annotated genes: Redox homeostasis > controlled reactive oxygen generation (16); Redox homeostasis > enzymatic reactive oxygen scavenging (22); Redox homeostasis > glutathione-based redox regulation (77); Redox homeostasis > thiol-based redox regulation (56); Redox homeostasis > ascorbate-based redox regulation (63); Redox homeostasis > tocopherol biosynthesis (11); Redox homeostasis > reactive carbonyl scavenging (5); Redox homeostasis > singlet oxygen-induced signalling (9)
